MapMan bin: Vesicle trafficking > post-Golgi trafficking > vesicle tethering > Golgin-mediated tethering > golgin (GC2)
Species: Olea europaea
Database: MapMan bin assignment (PLAZA 5.0)
Identifier: 22.3.4.10.4
Parent bin: Vesicle trafficking > post-Golgi trafficking > vesicle tethering > Golgin-mediated tethering

Genes assigned to this bin (3):
- Oeu041181.1
- Oeu041185.1
- Oeu014377.2
